Organism: Mesorhizobium erdmanii. Proteins placed by automatic annotation (unreviewed entries).

Member: N-acetylmuramic acid 6-phosphate etherase (EC 4.2.1.126). Genes: murQ (EB233_25985, A0A6M7URD7)
  N-acetyl-D-muramate 6-phosphate + H2O = N-acetyl-D-glucosamine 6-phosphate + (R)-lactate [RHEA:26410]

Pathway: N-acetylmuramate degradation (amino-sugar metabolism) in Mesorhizobium erdmanii.
